Streptococcus dysgalactiae subsp. equisimilis MGCS35861
=======================================================

Carbohydrate-active enzymes of this genome, by CAZy family (locus or protein name [GenBank protein]).
Taxonomy ID: 119602
Lineage: cellular organisms; Bacteria; Bacillati; Bacillota; Bacilli; Lactobacillales; Streptococcaceae; Streptococcus; Streptococcus dysgalactiae group; Streptococcus dysgalactiae
Glycoside Hydrolases (GH) in 32 proteins; GlycosylTransferases (GT) in 16 proteins; Polysaccharide Lyases (PL) in 2 proteins; Carbohydrate Esterases (CE) in 2 proteins; Carbohydrate-Binding Modules (CBM) in 8 proteins

GH1
  ABVB03_03155 [XHW54950.1]
  ABVB03_06640 [XHW53262.1]
  ABVB03_07950 [XHW53514.1]
GH2
  ABVB03_07900 [XHW53504.1]
  ABVB03_07030 (UidA) [XHW53335.1]
GH3
  ABVB03_06995 [XHW53328.1]
GH13
  ABVB03_10055 (TreC) [XHW53895.1]
  ABVB03_01310 (DexB) [XHW54180.1]
  ABVB03_02975 [XHW54473.1]
  ABVB03_01830 [XHW54269.1]
  ABVB03_09110 [XHW53722.1]
GH23
  ABVB03_04985 [XHW54848.1]
GH25
  ABVB03_03325 [XHW54539.1]
GH32
  ABVB03_08975 [XHW53695.1]
GH35
  ABVB03_03635 [XHW54594.1]
GH38
  ABVB03_07970 [XHW53518.1]
GH73
  ABVB03_04305 [XHW54722.1]
  ABVB03_04300 [XHW54721.1]
  ABVB03_08770 [XHW53657.1]
GH77
  ABVB03_06500 (MalQ) [XHW53237.1]
GH84
  ABVB03_07955 [XHW53515.1]
GH88
  ABVB03_03485 [XHW54567.1]
GH92
  ABVB03_07940 [XHW53512.1]
GH125
  ABVB03_07965 [XHW53517.1]
GHnc
  ABVB03_01575 [XHW54230.1]
  ABVB03_10450 [XHW53966.1]
  ABVB03_05080 [XHW54865.1]
  ABVB03_08935 [XHW53687.1]
GT2
  ABVB03_04015 [XHW54664.1]
  ABVB03_04025 [XHW54666.1]
  ABVB03_04000 [XHW54661.1]
  ABVB03_02945 [XHW54468.1]
GT4
  ABVB03_02985 [XHW54475.1]
  ABVB03_03995 (Cps2T) [XHW54660.1]
  ABVB03_04040 [XHW54669.1]
  ABVB03_02980 [XHW54474.1]
GT5
  ABVB03_03840 (GlgA) [XHW54632.1]
GT28
  ABVB03_07545 [XHW53438.1]
GT35
  ABVB03_06495 (GlgP) [XHW53236.1]
GT51
  ABVB03_09905 (Pbp2A) [XHW53868.1]
  ABVB03_00765 (Pbp1B) [XHW54081.1]
  ABVB03_08250 (Pbp1A) [XHW53559.1]
GT119
  ABVB03_03720 [XHW54609.1]
  ABVB03_03360 [XHW54546.1]
PL12
  ABVB03_03465 [XHW54563.1]
CE4
  ABVB03_07100 [XHW53349.1]
CE9
  ABVB03_08420 (NagA) [XHW53592.1]
CBM34+GH13
  ABVB03_06550 [XHW53247.1]
CBM41+CBM41+CBM48+GH13
  ABVB03_01315 [XHW54181.1]
CBM41+CBM48+GH13
  ABVB03_03820 (PulA) [XHW54953.1]
CBM48+GH13
  ABVB03_03825 (GlgB) [XHW54629.1]
CBM50
  ABVB03_02715 [XHW54432.1]
CBM70+PL8
  ABVB03_03515 [XHW54573.1]